External stimuli response > pathogen > effector-triggered immunity (ETI) network
Helianthus annuus, MapMan bin assignment (PLAZA 5.0)

Identifier: 26.9.2
Parent bin: External stimuli response > pathogen
Child terms with annotated genes: External stimuli response > pathogen > effector-triggered immunity (ETI) network > TNL-mediated effector-triggered immunity (97); External stimuli response > pathogen > effector-triggered immunity (ETI) network > RIN4-RPM1 immune signalling (9); External stimuli response > pathogen > effector-triggered immunity (ETI) network > EDS1-PAD4/SAG101 signalling heterodimers (9); External stimuli response > pathogen > effector-triggered immunity (ETI) network > immunity suppressor protein (SOBER/TIPSY) (3)

External stimuli response > pathogen > effector-triggered immunity (ETI) network > TNL-mediated effector-triggered immunity (97):
HanXRQChr01g0016931, HanXRQChr01g0016951, HanXRQChr01g0018861, HanXRQChr01g0018891, HanXRQChr02g0036951, HanXRQChr02g0037001, HanXRQChr02g0037021, HanXRQChr02g0037071, HanXRQChr02g0046611, HanXRQChr02g0048181, HanXRQChr02g0050681, HanXRQChr02g0050711, HanXRQChr02g0052061, HanXRQChr03g0063201, HanXRQChr03g0063241, HanXRQChr03g0065091, HanXRQChr03g0067681, HanXRQChr03g0073241, HanXRQChr03g0077041, HanXRQChr03g0077061, HanXRQChr03g0077101, HanXRQChr03g0077151, HanXRQChr04g0094901, HanXRQChr04g0095241, HanXRQChr04g0095331,
HanXRQChr04g0095341, HanXRQChr04g0095371, HanXRQChr04g0095641, HanXRQChr04g0095671, HanXRQChr04g0095771, HanXRQChr04g0098511, HanXRQChr04g0098561, HanXRQChr04g0098891, HanXRQChr04g0101161, HanXRQChr04g0101181, HanXRQChr04g0103931, HanXRQChr04g0117551, HanXRQChr05g0129181, HanXRQChr05g0136351, HanXRQChr05g0149501, HanXRQChr05g0149841, HanXRQChr05g0149871, HanXRQChr05g0149881, HanXRQChr06g0174531, HanXRQChr06g0184071, HanXRQChr06g0184161, HanXRQChr06g0184181, HanXRQChr07g0191781, HanXRQChr08g0209601, HanXRQChr08g0209681,
HanXRQChr08g0209741, HanXRQChr08g0210051, HanXRQChr08g0211081, HanXRQChr08g0211481, HanXRQChr09g0237671, HanXRQChr09g0239211, HanXRQChr09g0239251, HanXRQChr09g0239281, HanXRQChr09g0239431, HanXRQChr09g0239451, HanXRQChr09g0239491, HanXRQChr09g0239531, HanXRQChr09g0239551, HanXRQChr09g0239701, HanXRQChr09g0239751, HanXRQChr09g0239991, HanXRQChr09g0240251, HanXRQChr09g0240291, HanXRQChr09g0240571, HanXRQChr09g0240621, HanXRQChr09g0240841, HanXRQChr09g0241811, HanXRQChr09g0243111, HanXRQChr09g0243151, HanXRQChr09g0243171,
HanXRQChr09g0245031, HanXRQChr10g0293411, HanXRQChr10g0293441, HanXRQChr10g0298171, HanXRQChr10g0305431, HanXRQChr10g0317141, HanXRQChr11g0331571, HanXRQChr12g0362421, HanXRQChr13g0396521, HanXRQChr13g0403831, HanXRQChr13g0411671, HanXRQChr14g0457381, HanXRQChr15g0465971, HanXRQChr15g0489401, HanXRQChr15g0489421, HanXRQChr16g0501921, HanXRQChr16g0520121, HanXRQChr16g0521501, HanXRQChr16g0521531, HanXRQChr16g0521551, HanXRQChr16g0522521, HanXRQChr17g0570611

External stimuli response > pathogen > effector-triggered immunity (ETI) network > RIN4-RPM1 immune signalling (9):
HanXRQChr16g0498991, HanXRQChr06g0178351, HanXRQChr04g0126001, HanXRQChr07g0189521, HanXRQChr10g0279471, HanXRQChr12g0354371, HanXRQChr08g0214551, HanXRQChr08g0225471, HanXRQChr02g0059051

External stimuli response > pathogen > effector-triggered immunity (ETI) network > EDS1-PAD4/SAG101 signalling heterodimers (9):
- HanXRQChr02g0045301
- HanXRQChr03g0089911
- HanXRQChr03g0089921
- HanXRQChr05g0151531
- HanXRQChr05g0154431
- HanXRQChr09g0265851
- HanXRQChr09g0274851
- HanXRQChr10g0309421
- HanXRQChr15g0488391

External stimuli response > pathogen > effector-triggered immunity (ETI) network > immunity suppressor protein (SOBER/TIPSY) (3):
- HanXRQChr01g0006701
- HanXRQChr01g0006671
- HanXRQChr01g0006681
